# Ferribacterium limneticum 128

Carbohydrate-active enzymes of this genome, by CAZy family (locus or protein name [GenBank protein]).
Taxonomy ID: 76259
Lineage: cellular organisms; Bacteria; Pseudomonadati; Pseudomonadota; Betaproteobacteria; Rhodocyclales; Azonexaceae; Ferribacterium
Glycoside Hydrolases (GH) in 22 proteins; GlycosylTransferases (GT) in 46 proteins; Carbohydrate Esterases (CE) in 2 proteins; Carbohydrate-Binding Modules (CBM) in 5 proteins

GH3 (2): KI617_05075 [UCV29469.1]; KI617_09270 (NagZ) [UCV30243.1]
GH23 (7): KI617_03500 [UCV29177.1]; KI617_12885 (MltF) [UCV27174.1]; KI617_04870 [UCV29431.1]; KI617_10220 [UCV26686.1]; KI617_19855 [UCV28464.1]; KI617_16565 [UCV27841.1]; KI617_08070 (fragment) [UCV30019.1]
GH23+CBM50 (1): KI617_12850 [UCV27169.1]
GH24 (1): KI617_10745 [UCV26788.1]
GH33 (1): KI617_03020 [UCV29087.1]
GH46 (1): KI617_06960 [UCV29817.1]
GH57 (2): KI617_03210 [UCV29122.1]; KI617_03205 [UCV29121.1]
GH73 (1): KI617_15575 (FlgJ) [UCV27665.1]
GH102 (1): KI617_17605 [UCV28033.1]
GH103 (1): KI617_07730 (MltB) [UCV30429.1]
GH171 (1): KI617_17650 [UCV28042.1]
GHnc (2): KI617_09650 (MltG) [UCV30310.1]; KI617_00610 [UCV28652.1]
GT1 (1): KI617_18230 [UCV28155.1]
GT2 (7): KI617_18720 [UCV28249.1]; KI617_07850 [UCV29980.1]; KI617_16330 [UCV27799.1]; KI617_20185 [UCV28527.1]; KI617_04090 [UCV29290.1]; KI617_04065 [UCV30386.1]; KI617_02295 [UCV28954.1]
GT4 (13): KI617_16635 [UCV27854.1]; KI617_07835 [UCV29977.1]; KI617_07845 [UCV29979.1]; KI617_00825 [UCV28692.1]; KI617_04080 (fragment) [UCV30387.1]; KI617_00840 [UCV28695.1]; KI617_00815 [UCV30357.1]; KI617_10080 [UCV26658.1]; KI617_16660 [UCV27858.1]; KI617_10085 [UCV26659.1]; KI617_02350 [UCV28965.1]; KI617_02310 [UCV28957.1]; KI617_10070 [UCV26656.1]
GT5 (1): KI617_03190 (GlgA) [UCV29118.1]
GT9 (5): KI617_00835 [UCV28694.1]; KI617_00810 (RfaQ) [UCV30356.1]; KI617_04420 (WaaF) [UCV29350.1]; KI617_00860 [UCV28699.1]; KI617_18715 (WaaC) [UCV28248.1]
GT19 (1): KI617_11645 (LpxB) [UCV26952.1]
GT26 (1): KI617_07815 [UCV29973.1]
GT28 (1): KI617_16425 (MurG) [UCV27816.1]
GT30 (1): KI617_18710 (WaaA) [UCV28247.1]
GT35 (1): KI617_03200 (GlgP) [UCV29120.1]
GT41 (3): KI617_17260 [UCV27969.1]; KI617_07985 [UCV30003.1]; KI617_07990 [UCV30004.1]
GT51 (3): KI617_02070 (PbpC) [UCV28917.1]; KI617_18605 (MtgA) [UCV28226.1]; KI617_01110 [UCV28742.1]
GT104 (1): KI617_09280 (EarP) [UCV30245.1]
GT119 (2): KI617_00615 (RodA) [UCV28653.1]; KI617_16430 (FtsW) [UCV27817.1]
GT121 (2): KI617_10090 [UCV26660.1]; KI617_00850 [UCV28697.1]
GTnc (3): KI617_10060 [UCV26654.1]; KI617_10150 [UCV26672.1]; KI617_15405 (PseG) [UCV27634.1]
CE4 (1): KI617_20105 [UCV28512.1]
CE11 (1): KI617_16395 [UCV27810.1]
CBM48+GH13 (1): KI617_03220 (GlgB) [UCV29124.1]
CBM50 (2): KI617_00110 [UCV28560.1]; KI617_07720 [UCV29958.1]
CBM92 (1): KI617_09200 [UCV30229.1]